L-tryptophan biosynthesis in Amycolatopsis sacchari

Class: Amino-acid biosynthesis. Proteins placed by automatic annotation (unreviewed entries).

Sub-pathway: L-tryptophan from chorismate
Step 1 of 5: anthranilate synthase (EC 4.1.3.27). Genes: trpE (SAMN05421835_13548, A0A1I4CJM9)
  chorismate + L-glutamine = anthranilate + pyruvate + L-glutamate + H(+) [RHEA:21732]
Step 2 of 5: anthranilate phosphoribosyltransferase (EC 2.4.2.18). Genes: trpD (SAMN05421835_1504, A0A1I4DKP0)
  N-(5-phospho-beta-D-ribosyl)anthranilate + diphosphate = 5-phospho-alpha-D-ribose 1-diphosphate + anthranilate [RHEA:11768]
Step 4 of 5: indole-3-glycerol-phosphate synthase (EC 4.1.1.48). Genes: trpC (SAMN05421835_13550, A0A1I4CNK7)
  1-(2-carboxyphenylamino)-1-deoxy-D-ribulose 5-phosphate + H(+) = (1S,2R)-1-C-(indol-3-yl)glycerol 3-phosphate + CO2 + H2O [RHEA:23476]
Step 5 of 5: tryptophan synthase (EC 4.2.1.20). Genes: trpA (SAMN05421835_13552, A0A1I4CJV4), trpB (SAMN05421835_13551, A0A1I4CNM9)
  (1S,2R)-1-C-(indol-3-yl)glycerol 3-phosphate + L-serine = D-glyceraldehyde 3-phosphate + L-tryptophan + H2O [RHEA:10532]
